Monobactam biosynthesis - Bordetella parapertussis 12822
KEGG pathway bpa00261
Organism: Bordetella parapertussis 12822 (Prokaryotes > Bacteria > Betaproteobacteria > Bordetella)
Derived from the reference map by orthology, which does not show that the pathway is active here.
Class: Metabolism > Biosynthesis of other secondary metabolites

[Reactions]
- L-Aspartate => 4-Phospho-L-aspartate. ATP + L-Aspartate <=> ADP + 4-Phospho-L-aspartate (R00480, EC 2.7.2.4). Catalysed by aspartate kinase: ask (BPP2287).
- Sulfate => Adenylyl sulfate. ATP + Sulfate <=> Diphosphate + Adenylyl sulfate (R00529, EC 2.7.7.4). Catalysed by sulfate adenylyltransferase subunit 1: cysN (BPP1661); sulfate adenylyltransferase subunit 2: cysD (BPP1660).
- Pyruvate + L-Aspartate 4-semialdehyde => (2S,4S)-4-Hydroxy-2,3,4,5-tetrahydrodipicolinate. L-Aspartate 4-semialdehyde + Pyruvate <=> (2S,4S)-4-Hydroxy-2,3,4,5-tetrahydrodipicolinate + H2O (R10147, EC 4.3.3.7). Catalysed by 4-hydroxy-tetrahydrodipicolinate synthase: BPP0103, dapA (BPP0679), dapA (BPP2260), BPP3108.
- (2S,4S)-4-Hydroxy-2,3,4,5-tetrahydrodipicolinate => 2,3,4,5-Tetrahydrodipicolinate. 2,3,4,5-Tetrahydrodipicolinate + NAD+ + H2O <=> (2S,4S)-4-Hydroxy-2,3,4,5-tetrahydrodipicolinate + NADH + H+ (R04198, EC 1.17.1.8). Catalysed by 4-hydroxy-tetrahydrodipicolinate reductase: dapB (BPP3496).
- (2S,4S)-4-Hydroxy-2,3,4,5-tetrahydrodipicolinate => 2,3,4,5-Tetrahydrodipicolinate. 2,3,4,5-Tetrahydrodipicolinate + NADP+ + H2O <=> (2S,4S)-4-Hydroxy-2,3,4,5-tetrahydrodipicolinate + NADPH + H+ (R04199, EC 1.17.1.8). Catalysed by 4-hydroxy-tetrahydrodipicolinate reductase: dapB.

[Other genes on the map]
- asd (BPP1945): aspartate-semialdehyde dehydrogenase [K00133; EC 1.2.1.11]
